16S rRNA modification in Malacoplasma penetrans HF-2

Genome GCF_000011225.1 (Mycoplasmota); 6 of 16 orthologous groups present.

- RsmA, 16S rRNA A1518 and A1519 N6-dimethyltransferase RsmA/KsgA/DIM1 (COG0030; EC 2.1.1.182): MYPE_RS05310 (WP_011077852.1, 272 aa)
  adenosine(1518)/adenosine(1519) in 16S rRNA + 4 S-adenosyl-L-methionine = N(6)-dimethyladenosine(1518)/N(6)-dimethyladenosine(1519) in 16S rRNA + 4 S-adenosyl-L-homocysteine + 4 H(+)
- RsmE, 16S rRNA U1498 N3-methylase RsmE (COG1385; EC 2.1.1.193): MYPE_RS00845 (WP_011076988.1, 234 aa)
  uridine(1498) in 16S rRNA + S-adenosyl-L-methionine = N(3)-methyluridine(1498) in 16S rRNA + S-adenosyl-L-homocysteine + H(+)
- RsmG, 16S rRNA G527 N7-methylase RsmG (COG0357; EC 2.1.1.170): MYPE_RS04125 (WP_011077621.1, 237 aa)
  guanosine(527) in 16S rRNA + S-adenosyl-L-methionine = N(7)-methylguanosine(527) in 16S rRNA + S-adenosyl-L-homocysteine
- RmsH, 16S rRNA C1402 N4-methylase RsmH (COG0275; EC 2.1.1.199): MYPE_RS01675 (WP_011077151.1, 312 aa)
  cytidine(1402) in 16S rRNA + S-adenosyl-L-methionine = N(4)-methylcytidine(1402) in 16S rRNA + S-adenosyl-L-homocysteine + H(+)
- RsmI, 16S rRNA C1402 (ribose-2'-O) methylase RsmI (COG0313; EC 2.1.1.198): MYPE_RS00740 (WP_011076967.1, 282 aa)
  cytidine(1402) in 16S rRNA + S-adenosyl-L-methionine = 2'-O-methylcytidine(1402) in 16S rRNA + S-adenosyl-L-homocysteine + H(+)
- YbeY, 16S rRNA maturation RNase YbeY (COG0319): MYPE_RS01735 (WP_011077164.1, 150 aa)
Not found in this genome: RsmB (COG0144), RsmC (COG2813), RsmD (COG0742), RimM (COG0806), RsuA (COG1187), IMP4 (COG2136), Nop10 (COG2260), Tsr3 (COG2042), GAR1 (COG3277), RlmE (COG0293)
